One subsystem of Gut microbiome atlas model msp_0291, a genome-scale metabolic model of unclassified Ruminococcaceae (metagenomic species pangenome msp_0291): 3 reactions.
The model file names no subsystems; reactions are grouped by the subsystem or pathway that their identifiers have in BiGG, VMH, KEGG or MetaCyc, so a group may be only a fragment of its pathway.

1. L-Glutamate racemase, EC 5.1.1.3
   L-Glutamate <=> D-Glutamate  (cytosol)

2. UDP-N-acetylmuramoyl-L-alanine:D-glutamate ligase(ADP-forming), EC 6.3.2.9
   ATP + D-Glutamate + UDP-N-acetylmuramoyl-L-alanine => ADP + Phosphate + H+ + UDP-N-acetylmuramoyl-L-alanyl-D-glutamate  (cytosol)

3. UDP-N-acetylmuramate:L-alanine ligase (ADP-forming), EC 6.3.2.8
   ATP + L-Alanine + UDP-MurNAc => ADP + Phosphate + H+ + UDP-N-acetylmuramoyl-L-alanine  (cytosol)

Subsystem: D-Glutamine and D-glutamate metabolism